MapMan bin: Chromatin organisation > post-translational histone modification > PRC1 bifunctional histone ubiquitination and methylation reader complex > core components > modification writer component RING1
Species: Gossypium hirsutum
Database: MapMan bin assignment (PLAZA 5.0)
Identifier: 12.3.6.1.2
Parent bin: Chromatin organisation > post-translational histone modification > PRC1 bifunctional histone ubiquitination and methylation reader complex > core components

Genes assigned to this bin (4):
- Gohir.A06G129600
- Gohir.D12G143300
- Gohir.D06G133800
- Gohir.A12G138900
